Organism: Mycobacterium hiberniae. Proteins placed by automatic annotation (unreviewed entries).

Sub-pathway: UDP-N-acetyl-alpha-D-glucosamine from N-acetyl-alpha-D-glucosamine 1-phosphate
Step 1 of 1: UDP-N-acetylglucosamine diphosphorylase (EC 2.7.7.23); glucosamine-1-phosphate N-acetyltransferase (EC 2.3.1.157). Genes: glmU (MHIB_04800, A0A7I7WY80)
  N-acetyl-alpha-D-glucosamine 1-phosphate + UTP + H(+) = UDP-N-acetyl-alpha-D-glucosamine + diphosphate [RHEA:13509]
  alpha-D-glucosamine 1-phosphate + acetyl-CoA = N-acetyl-alpha-D-glucosamine 1-phosphate + CoA + H(+) [RHEA:13725]

Pathway: UDP-N-acetyl-alpha-D-glucosamine biosynthesis (nucleotide-sugar biosynthesis) in Mycobacterium hiberniae.
